16bestgem Pythium ultimum: sucrose degradation II (sucrose synthase)
Organism: Globisporangium ultimum
5 reactions and 17 genes.

1. fructokinase (FRUCTOKINASE-RXN)
   β-D-fructofuranose + ATP -> H+ + β-D-fructofuranose 6-phosphate + ADP  (cytosol)
   Genes: (PYU1_T006352) or (PYU1_T013552) or (PYU1_T004550 and PYU1_T004551) or (PYU1_T006351)

2. beta-D-Glucose 6-phosphate ketol-isomerase (PGLUCISOM-RXN)
   α-D-glucose 6-phosphate <-> β-D-fructofuranose 6-phosphate  (cytosol)
   Genes: (PYU1_T005904) or (PYU1_T002703) or (PYU1_T011618)

3. UTP:alpha-D-glucose-1-phosphate uridylyltransferase (GLUC1PURIDYLTRANS-RXN)
   UTP + α-D-glucopyranose 1-phosphate + H+ <-> UDP-α-D-glucose + diphosphate  (cytosol)
   Genes: (PYU1_T002992) or (PYU1_T001767) or (PYU1_T000992) or (PYU1_T012682)

4. Sucrose synthase (SUCROSE-SYNTHASE-RXN)
   UDP-α-D-glucose + β-D-fructofuranose <-> sucrose + UDP + H+  (cytosol)
   Genes: (PYU1_T004027) or (PYU1_T002676)

5. alpha-D-Glucose 1-phosphate 1,6-phosphomutase (PHOSPHOGLUCMUT-RXN)
   α-D-glucopyranose 1-phosphate <-> D-glucopyranose 6-phosphate  (cytosol)
   Genes: (PYU1_T001767) or (PYU1_T009823) or (PYU1_T011618) or (PYU1_T002957 and PYU1_T002947) or (PYU1_T002957) or (PYU1_T002947)

Genes: PYU1_T006352, PYU1_T013552, PYU1_T004550, PYU1_T004551, PYU1_T006351, PYU1_T002992, PYU1_T001767, PYU1_T000992, PYU1_T012682, PYU1_T005904, PYU1_T002703, PYU1_T011618, PYU1_T009823, PYU1_T002957, PYU1_T002947, PYU1_T004027, PYU1_T002676